# Lipid metabolism > lipid trafficking > endoplasmic reticulum-plastid lipid transfer > phospholipid transverse translocation > ALA-ALIS flippase complex > regulatory component ALIS

Organism: Helianthus annuus
Source: MapMan bin assignment (PLAZA 5.0)

Genes assigned to this bin (11):
HanXRQChr01g0020601 HanXRQChr03g0080301 HanXRQChr04g0105561 HanXRQChr05g0151661 HanXRQChr07g0199001 HanXRQChr09g0264471 HanXRQChr11g0321971 HanXRQChr12g0371201 HanXRQChr13g0404361 HanXRQChr13g0408881 HanXRQChr17g0535781

Identifier: 5.8.2.1.1.2
Parent bin: Lipid metabolism > lipid trafficking > endoplasmic reticulum-plastid lipid transfer > phospholipid transverse translocation > ALA-ALIS flippase complex
